Phosphatidylethanolamine biosynthesis in Echidnella lutea

Class: Phospholipid metabolism. Proteins placed by automatic annotation (unreviewed entries).

Sub-pathway: phosphatidylethanolamine from CDP-diacylglycerol
Step 2 of 2: phosphatidylserine decarboxylase (EC 4.1.1.65). Genes: psd (SAMN05421640_0748, A0A239FMK0)
  a 1,2-diacyl-sn-glycero-3-phospho-L-serine + H(+) = a 1,2-diacyl-sn-glycero-3-phosphoethanolamine + CO2 [RHEA:20828]
